Organism: Aquirufa nivalisilvae HME7025, genome GCF_003143535.1 (Bacteroidota); 22 of 26 orthologous groups of one pathway present.

- AlaS, Alanyl-tRNA synthetase (COG0013; EC 6.1.1.7): HME7025_RS06210 (WP_109322798.1, 878 aa)
  tRNA(Ala) + L-alanine + ATP = L-alanyl-tRNA(Ala) + AMP + diphosphate
- AsnS, Aspartyl/asparaginyl-tRNA synthetase (COG0017; EC 6.1.1.22): HME7025_RS09170 (WP_109323345.1, 476 aa)
  tRNA(Asn) + L-asparagine + ATP = L-asparaginyl-tRNA(Asn) + AMP + diphosphate + H(+)
- ArgS, Arginyl-tRNA synthetase (COG0018; EC 6.1.1.19): HME7025_RS08550 (WP_109323230.1, 595 aa)
  tRNA(Arg) + L-arginine + ATP = L-arginyl-tRNA(Arg) + AMP + diphosphate
- AspS, Aspartyl-tRNA synthetase (COG0173; EC 6.1.1.12): HME7025_RS11905 (WP_109324325.1, 586 aa)
  tRNA(Asp) + L-aspartate + ATP = L-aspartyl-tRNA(Asp) + AMP + diphosphate
- CysS, Cysteinyl-tRNA synthetase (COG0215; EC 6.1.1.16): HME7025_RS11770 (WP_109324273.1, 497 aa)
  tRNA(Cys) + L-cysteine + ATP = L-cysteinyl-tRNA(Cys) + AMP + diphosphate
- GatA, Asp-tRNAAsn/Glu-tRNAGln amidotransferase A subunit or related amidase (COG0154; EC 6.3.5.7): HME7025_RS00915 (WP_109321839.1, 552 aa), HME7025_RS06450 (WP_109322844.1, 471 aa)
  L-glutamyl-tRNA(Gln) + L-glutamine + ATP + H2O = L-glutaminyl-tRNA(Gln) + L-glutamate + ADP + phosphate + H(+)
- GatB, Asp-tRNAAsn/Glu-tRNAGln amidotransferase B subunit (COG0064): HME7025_RS01555 (WP_109321952.1, 484 aa)
- GatC, Asp-tRNAAsn/Glu-tRNAGln amidotransferase C subunit (COG0721): HME7025_RS04335 (WP_109322465.1, 95 aa)
- GRS1, Glycyl-tRNA synthetase (COG0423; EC 6.1.1.14): HME7025_RS05530 (WP_109322673.1, 493 aa)
  tRNA(Gly) + glycine + ATP = glycyl-tRNA(Gly) + AMP + diphosphate
- HisS, Histidyl-tRNA synthetase (COG0124; EC 6.1.1.21): HME7025_RS06875 (WP_109322926.1, 452 aa)
  tRNA(His) + L-histidine + ATP = L-histidyl-tRNA(His) + AMP + diphosphate + H(+)
- IleS, Isoleucyl-tRNA synthetase (COG0060; EC 6.1.1.5): HME7025_RS10965 (WP_109325413.1, 1133 aa)
  tRNA(Ile) + L-isoleucine + ATP = L-isoleucyl-tRNA(Ile) + AMP + diphosphate
- LeuS, Leucyl-tRNA synthetase (COG0495; EC 6.1.1.4): HME7025_RS04800 (WP_109322549.1, 940 aa)
  tRNA(Leu) + L-leucine + ATP = L-leucyl-tRNA(Leu) + AMP + diphosphate
- LysU, Lysyl-tRNA synthetase (class II) (COG1190; EC 6.1.1.6): HME7025_RS04355 (WP_109324983.1, 571 aa)
  tRNA(Lys) + L-lysine + ATP = L-lysyl-tRNA(Lys) + AMP + diphosphate
- MetG, Methionyl-tRNA synthetase (COG0143; EC 6.1.1.10): HME7025_RS08430 (WP_109323207.1, 676 aa)
  tRNA(Met) + L-methionine + ATP = L-methionyl-tRNA(Met) + AMP + diphosphate
- PheS, Phenylalanyl-tRNA synthetase alpha subunit (COG0016; EC 6.1.1.20): HME7025_RS05825 (WP_109322727.1, 341 aa)
  tRNA(Phe) + L-phenylalanine + ATP = L-phenylalanyl-tRNA(Phe) + AMP + diphosphate + H(+)
- PheT, Phenylalanyl-tRNA synthetase beta subunit (COG0072; EC 6.1.1.20): HME7025_RS02525 (WP_109322129.1, 811 aa)
  tRNA(Phe) + L-phenylalanine + ATP = L-phenylalanyl-tRNA(Phe) + AMP + diphosphate + H(+)
- ProS, Prolyl-tRNA synthetase (COG0442; EC 6.1.1.15): HME7025_RS04615 (WP_109322515.1, 490 aa)
  tRNA(Pro) + L-proline + ATP = L-prolyl-tRNA(Pro) + AMP + diphosphate
- SerS, Seryl-tRNA synthetase (COG0172; EC 6.1.1.11): HME7025_RS11260 (WP_109324061.1, 423 aa)
  (1) tRNA(Ser) + L-serine + ATP = L-seryl-tRNA(Ser) + AMP + diphosphate + H(+). (2) tRNA(Sec) + L-serine + ATP = L-seryl-tRNA(Sec) + AMP + diphosphate + H(+)
- TrpS, Tryptophanyl-tRNA synthetase (COG0180; EC 6.1.1.2): HME7025_RS07555 (WP_109323052.1, 323 aa)
  tRNA(Trp) + L-tryptophan + ATP = L-tryptophyl-tRNA(Trp) + AMP + diphosphate + H(+)
- TyrS, Tyrosyl-tRNA synthetase (COG0162; EC 6.1.1.1): HME7025_RS04950 (WP_109322573.1, 430 aa)
  tRNA(Tyr) + L-tyrosine + ATP = L-tyrosyl-tRNA(Tyr) + AMP + diphosphate + H(+)
- ThrS, Threonyl-tRNA synthetase (COG0441; EC 6.1.1.3): HME7025_RS07440 (WP_109323030.1, 646 aa)
  tRNA(Thr) + L-threonine + ATP = L-threonyl-tRNA(Thr) + AMP + diphosphate + H(+)
- ValS, Valyl-tRNA synthetase (COG0525; EC 6.1.1.9): HME7025_RS11405 (WP_109324117.1, 874 aa)
  tRNA(Val) + L-valine + ATP = L-valyl-tRNA(Val) + AMP + diphosphate
Not found in this genome: GlyS (COG0751), GlyQ (COG0752), LysS (COG1384), SepRS (COG2024)

Pathway or system: Aminoacyl-tRNA synthetases.
